Pathway: Base excision repair - Sulfitobacter albidus
KEGG pathway sual03410
Organism: Sulfitobacter albidus (Prokaryotes > Bacteria > Alphaproteobacteria > Sulfitobacter)
Genes are placed on KEGG's reference pathway by orthology. The organism may not use every step.
Class: Genetic Information Processing > Replication and repair

Base excision repair (BER) is the predominant DNA damage repair pathway for the processing of small base lesions, derived from oxidation and alkylation damages. BER is normally defined as DNA repair initiated by lesion-specific DNA glycosylases and completed by either of the two sub-pathways: short-patch BER where only one nucleotide is replaced and long-patch BER where 2-13 nucleotides are replaced. Each sub-pathway of BER relies on the formation of protein complexes that assemble at the site of the DNA lesion and facilitate repair in a coordinated fashion. This process of complex formation appears to provide an increase in specificity and efficiency to the BER pathway, thereby facilitating the maintenance of genome integrity by preventing the accumulation of highly toxic repair intermediates.

Genes
  nth (KDD17_13350): endonuclease III [K10773; EC 3.2.2.-, 4.2.99.18]
  KDD17_07885: uracil-DNA glycosylase [K03648; EC 3.2.2.27]
  mutY (KDD17_16475): A/G-specific adenine glycosylase [K03575; EC 3.2.2.31]
  KDD17_00735: hypothetical protein [K10563; EC 3.2.2.23, 4.2.99.18]
  mutM (KDD17_15205): bifunctional DNA-formamidopyrimidine glycosylase/DNA-(apurinic or apyrimidinic site) lyase [K10563; EC 3.2.2.23, 4.2.99.18]
  KDD17_07730: DNA-3-methyladenine glycosylase 2 family protein [K01247; EC 3.2.2.21]
  KDD17_11345: DNA-3-methyladenine glycosylase I [K01246; EC 3.2.2.20]
  KDD17_11565: uracil-DNA glycosylase [K21929; EC 3.2.2.27]
  xth (KDD17_07705): exodeoxyribonuclease III [K01142; EC 3.1.11.2]
  KDD17_16600: exodeoxyribonuclease III [K01142; EC 3.1.11.2]
  polA (KDD17_15940): DNA polymerase I [K02335; EC 2.7.7.7]
  recJ (KDD17_09270): single-stranded-DNA-specific exonuclease RecJ [K07462; EC 3.1.-.-]
  ligA (KDD17_06345): NAD-dependent DNA ligase LigA [K01972; EC 6.5.1.2]
